Pyrimidine metabolism - Chlamydia trachomatis A2497
KEGG pathway cra00240
Organism: Chlamydia trachomatis A2497 (Prokaryotes > Bacteria > Chlamydiota > Chlamydia)
Genes are placed on KEGG's reference pathway by orthology. The organism may not use every step.
Class: Metabolism > Nucleotide metabolism

## Pyrimidine ribonucleotide biosynthesis, UMP => UDP/UTP,CDP/CTP (module M00052, complete in this genome)
Step 1: UMP <=> UDP. ATP + UMP <=> ADP + UDP (R00158, EC 2.7.4.22). Catalysed by uridylate kinase: CTO_0738.
Step 2: UDP <=> UTP. ATP + UDP <=> ADP + UTP (R00156, EC 2.7.4.6). Catalysed by nucleoside-diphosphate kinase: CTO_0548.
Step 3: UTP => CTP. ATP + UTP + Ammonia <=> ADP + Orthophosphate + CTP (R00571, EC 6.3.4.2). Catalysed by CTP synthase: CTO_0201. Alternatively: ATP + UTP + L-Glutamine + H2O <=> ADP + Orthophosphate + CTP + L-Glutamate (R00573, EC 6.3.4.2). Catalysed by CTP synthase: CTO_0201.
Step 4: CTP <=> CDP. ATP + CDP <=> ADP + CTP (R00570, EC 2.7.4.6). Catalysed by nucleoside-diphosphate kinase: CTO_0548.

## Deoxyribonucleotide biosynthesis, ADP/GDP/CDP/UDP => dATP/dGTP/dCTP/dUTP (module M00053, complete in this genome)
Step 1: ADP => dADP. dADP + Thioredoxin disulfide + H2O <=> Thioredoxin + ADP (R02017, EC 1.17.4.1). Catalysed by ribonucleoside-diphosphate reductase alpha chain: CTO_0901; ribonucleoside-diphosphate reductase beta chain: CTO_0902.
Step 2: dADP => dATP. ATP + dADP <=> ADP + dATP (R01137, EC 2.7.4.6). Catalysed by nucleoside-diphosphate kinase: CTO_0548.
Step 3: New starting compound: GDP => dGDP. dGDP + Thioredoxin disulfide + H2O <=> GDP + Thioredoxin (R02019, EC 1.17.4.1). Catalysed by ribonucleoside-diphosphate reductase alpha chain: CTO_0901; ribonucleoside-diphosphate reductase beta chain: CTO_0902.
Step 4: dGDP => dGTP. ATP + dGDP <=> ADP + dGTP (R01857, EC 2.7.4.6). Catalysed by nucleoside-diphosphate kinase: CTO_0548.
Step 5: New starting compound: CDP => dCDP. dCDP + Thioredoxin disulfide + H2O <=> Thioredoxin + CDP (R02024, EC 1.17.4.1). Catalysed by ribonucleoside-diphosphate reductase alpha chain: CTO_0901; ribonucleoside-diphosphate reductase beta chain: CTO_0902.
Step 6: dCDP <=> dCTP. ATP + dCDP <=> ADP + dCTP (R02326, EC 2.7.4.6). Catalysed by nucleoside-diphosphate kinase: CTO_0548.
Step 7: New starting compound: UDP => dUDP. dUDP + Thioredoxin disulfide + H2O <=> Thioredoxin + UDP (R02018, EC 1.17.4.1). Catalysed by ribonucleoside-diphosphate reductase alpha chain: CTO_0901; ribonucleoside-diphosphate reductase beta chain: CTO_0902.
Step 8: dUDP <=> dUTP. ATP + dUDP <=> ADP + dUTP (R02331, EC 2.7.4.6). Catalysed by nucleoside-diphosphate kinase: CTO_0548.

## Pyrimidine deoxyribonucleotide biosynthesis, UDP => dTTP (module M00938, partly present)
Step 1: UDP => dUDP. Reaction R02018 (CTO_0901, CTO_0902), as in step 7 of module M00053.
Step 2: dUDP <=> dUTP. Reaction R02331 (CTO_0548), as in step 8 of module M00053.
Step 3: dUTP => dUMP. dUTP + H2O <=> dUMP + Diphosphate (R02100, EC 3.6.1.23). Catalysed by dUTP diphosphatase: CTO_0314.
Step 4: dUMP => dTMP. Reaction R02101 or R06613. No gene is listed for this step.
Step 5: dTMP => dTDP. ATP + dTMP <=> ADP + dTDP (R02094, EC 2.7.4.9). Catalysed by dTMP kinase: CTO_0206.
Step 6: dTDP <=> dTTP. ATP + dTDP <=> ADP + dTTP (R02093, EC 2.7.4.6). Catalysed by nucleoside-diphosphate kinase: CTO_0548.

## Further reactions
  UMP => Uridine. UMP + H2O <=> Uridine + Orthophosphate (R00963, EC 3.1.3.5). Catalysed by 5'/3'-nucleotidase: CTO_0238.
  dUMP => dUDP. ATP + dUMP <=> ADP + dUDP (R02098, EC 2.7.4.9). Catalysed by dTMP kinase: CTO_0206.
  dUMP => Deoxyuridine. dUMP + H2O <=> Deoxyuridine + Orthophosphate (R02102, EC 3.1.3.5). Catalysed by 5'/3'-nucleotidase: CTO_0238.
  dTMP => Thymidine. dTMP + H2O <=> Thymidine + Orthophosphate (R01569, EC 3.1.3.5). Catalysed by 5'/3'-nucleotidase: CTO_0238.
  dTTP => dTMP. dTTP + H2O <=> dTMP + Diphosphate (R11323, EC 3.6.1.-). Catalysed by nucleoside triphosphate pyrophosphatase: CTO_0378.
  UTP => UMP. UTP + H2O <=> UMP + Diphosphate (R00662, EC 3.6.1.-). Catalysed by nucleoside triphosphate pyrophosphatase: CTO_0378.
  CTP => CMP. CTP + H2O <=> CMP + Diphosphate (R00515, EC 3.6.1.-). Catalysed by nucleoside triphosphate pyrophosphatase: CTO_0378.
  CMP => Cytidine. CMP + H2O <=> Cytidine + Orthophosphate (R00511, EC 3.1.3.5). Catalysed by 5'/3'-nucleotidase: CTO_0238.
  CMP <=> CDP. ATP + CMP <=> ADP + CDP (R00512, EC 2.7.4.25). Catalysed by CMP/dCMP kinase: CTO_0494.
  dCMP => Deoxycytidine. dCMP + H2O <=> Deoxycytidine + Orthophosphate (R01664, EC 3.1.3.5). Catalysed by 5'/3'-nucleotidase: CTO_0238.
  dCMP <=> dCDP. ATP + dCMP <=> ADP + dCDP (R01665, EC 2.7.4.25). Catalysed by CMP/dCMP kinase: CTO_0494.
  2'-Deoxy-5-hydroxymethylcytidine-5'-diphosphate => 2'-Deoxy-5-hydroxymethylcytidine-5'-triphosphate. 2'-Deoxy-5-hydroxymethylcytidine-5'-diphosphate + ATP <=> 2'-Deoxy-5-hydroxymethylcytidine-5'-triphosphate + ADP (R00139, EC 2.7.4.6). Catalysed by nucleoside-diphosphate kinase: CTO_0548.
  dCTP => dUTP. dCTP + H2O <=> dUTP + Ammonia (R02325, EC 3.5.4.13). Catalysed by dCTP deaminase: CTO_0042.
  3'-UMP => Uridine. 3'-UMP + H2O <=> Uridine + Orthophosphate (R01877, EC 3.1.3.6). Catalysed by 5'/3'-nucleotidase: CTO_0238.
  3'-CMP => Cytidine. 3'-CMP + H2O <=> Cytidine + Orthophosphate (R02370, EC 3.1.3.6). Catalysed by 5'/3'-nucleotidase: CTO_0238.

## Modules complete in this genome
  Pyrimidine ribonucleotide biosynthesis, UMP => UDP/UTP,CDP/CTP (M00052)
  Deoxyribonucleotide biosynthesis, ADP/GDP/CDP/UDP => dATP/dGTP/dCTP/dUTP (M00053)
